GDP-alpha-D-mannose biosynthesis in Plasmodium gonderi

Class: Nucleotide-sugar biosynthesis. Proteins placed by automatic annotation (unreviewed entries).

Sub-pathway: alpha-D-mannose 1-phosphate from D-fructose 6-phosphate
Step 2 of 2: phosphomannomutase (EC 5.4.2.8). Genes: PGO_060200 (A0A1Y1JBK8)
  alpha-D-mannose 1-phosphate = D-mannose 6-phosphate [RHEA:11140]

Not placed at a step:
Other members. Genes: PGO_011640 (A0A1Y1J932), PGO_132840 (A0A1Y1JQ94)
